Fatty acid degradation in Kluyveromyces lactis
Subsystem of Kluyveromyces_lactis (Yeast-Species-GEMs, models), a genome-scale metabolic model of Kluyveromyces lactis. It holds 91 reactions and 19 genes.

1. acetyl-CoA C-acyltransferase (palmitoyl-CoA) (r_0100), EC 2.3.1.16
   3-oxooctadecanoyl-CoA + CoA => acetyl-CoA + palmitoyl-CoA  (peroxisome)
   Genes: POT1
   MetaNetX MNXR95204

2. acyl-CoA oxidase (hexadecanoyl-CoA) (r_0123), EC 1.3.3.6
   oxygen + palmitoyl-CoA => hexadec-2-enoyl-CoA + hydrogen peroxide  (peroxisome)
   Genes: POX1
   MetaNetX MNXR95367

3. fatty-acid--CoA ligase (hexadecanoate) (r_0402), EC 6.2.1.3
   ATP + CoA + palmitate <=> AMP + diphosphate + palmitoyl-CoA  (peroxisome)
   Genes: FAA2
   KEGG R01280; MetaNetX MNXR99153

4. acetyl-CoA C-acyltransferase (tetracosanoyl-CoA) (r_0101), EC 2.3.1.16
   3-oxohexacosanoyl-CoA + CoA => acetyl-CoA + tetracosanoyl-CoA  (peroxisome)
   Genes: POT1
   MetaNetX MNXR124343

5. acyl-CoA oxidase (tetracosanoyl-CoA) (r_2241), EC 1.3.3.6
   oxygen + tetracosanoyl-CoA => hydrogen peroxide + trans-tetracos-2-enoyl-CoA  (peroxisome)
   Genes: POX1

6. acetyl-CoA C-acyltransferase (myristoyl-CoA) (r_0102), EC 2.3.1.16
   3-oxopalmitoyl-CoA + CoA => acetyl-CoA + myristoyl-CoA  (peroxisome)
   Genes: POT1
   KEGG R03991; MetaNetX MNXR95203

7. acyl-CoA oxidase (tetradecanoyl-CoA) (r_0125), EC 1.3.3.6
   myristoyl-CoA + oxygen => hydrogen peroxide + trans-tetradec-2-enoyl-CoA  (peroxisome)
   Genes: POX1
   MetaNetX MNXR95366

8. fatty-acid--CoA ligase (tetradecanoate) (r_0412), EC 6.2.1.3
   ATP + CoA + myristate <=> AMP + diphosphate + myristoyl-CoA  (peroxisome)
   Genes: FAA2
   MetaNetX MNXR126663

9. acetyl-CoA C-acetyltransferase (r_0103), EC 2.3.1.9
   2 acetyl-CoA <=> acetoacetyl-CoA + CoA  (cytoplasm)
   Genes: ERG10
   MetaNetX MNXR95194

10. acetyl-CoA C-acetyltransferase (r_0104), EC 2.3.1.9
   2 acetyl-CoA <=> acetoacetyl-CoA + CoA  (mitochondrion)
   Genes: ERG10
   MetaNetX MNXR95194

11. acetyl-CoA C-acyltransferase (lauroyl-CoA) (r_0105), EC 2.3.1.16
   3-oxotetradecanoyl-CoA + CoA => acetyl-CoA + lauroyl-CoA  (peroxisome)
   Genes: POT1
   KEGG R03858; MetaNetX MNXR95201

12. acyl-CoA oxidase (dodecanoyl-CoA) (r_0121), EC 1.3.3.6
   lauroyl-CoA + oxygen => hydrogen peroxide + trans-dodec-2-enoyl-CoA  (peroxisome)
   Genes: POX1
   MetaNetX MNXR95365

13. fatty-acid--CoA ligase (dodecanoate) (r_0400), EC 6.2.1.3
   ATP + CoA + laurate <=> AMP + diphosphate + lauroyl-CoA  (peroxisome)
   Genes: FAA2
   MetaNetX MNXR120051

14. acetyl-CoA C-acyltransferase (octanoyl-CoA) (r_0106), EC 2.3.1.16
   3-oxodecanoyl-CoA + CoA => acetyl-CoA + octanoyl-CoA  (peroxisome)
   Genes: POT1
   KEGG R03778; MetaNetX MNXR95198

15. fatty-acid--CoA ligase (octanoate) (r_0410), EC 6.2.1.3
   ATP + CoA + octanoate <=> AMP + diphosphate + octanoyl-CoA  (peroxisome)
   Genes: FAA2
   MetaNetX MNXR99205

16. acyl-CoA oxidase (octanoyl-CoA) (r_2238), EC 1.3.3.6
   octanoyl-CoA + oxygen => hydrogen peroxide + trans-oct-2-enoyl-CoA  (peroxisome)
   Genes: POX1

17. acetyl-CoA C-acyltransferase (decanoyl-CoA) (r_0107), EC 2.3.1.16
   3-oxolauroyl-CoA + CoA => acetyl-CoA + decanoyl-CoA  (peroxisome)
   Genes: POT1
   KEGG R04742; MetaNetX MNXR95200

18. acyl-CoA oxidase (decanoyl-CoA) (r_0120), EC 1.3.3.6
   decanoyl-CoA + oxygen => hydrogen peroxide + trans-dec-2-enoyl-CoA  (peroxisome)
   Genes: POX1
   MetaNetX MNXR127526

19. fatty-acid--CoA ligase (decanoate) (r_0399), EC 6.2.1.3
   ATP + CoA + decanoate <=> AMP + decanoyl-CoA + diphosphate  (peroxisome)
   Genes: FAA2
   MetaNetX MNXR118203

20. acyl-CoA oxidase (hexacosanoyl-CoA) (r_0122), EC 1.3.3.6
   hexacosanoyl-CoA + oxygen => hydrogen peroxide + trans-hexacos-2-enoyl-CoA  (peroxisome)
   Genes: POX1
   MetaNetX MNXR124346

21. mitochondrial alcohol dehydrogenase (r_0165), EC 1.1.1.1
   acetaldehyde + H+ + NADH => ethanol + NAD  (mitochondrion)
   Genes: ADH4 or ADH3
   KEGG R00754; MetaNetX MNXR95725

22. aldehyde dehydrogenase (2-methylbutanol, NAD) (r_0166), EC 1.1.1.-, 1.1.1.1, 1.1.1.284
   2-methylbutanal + H+ + NADH => 2-methylbutanol + NAD  (cytoplasm)
   Genes: ADH5 or SFA1 or ADH1
   MetaNetX MNXR95716

23. aldehyde dehydrogenase (2-methylbutanol, NAD) (r_0167), EC 1.1.1.1
   2-methylbutanal + H+ + NADH => 2-methylbutanol + NAD  (mitochondrion)
   Genes: ADH4 or ADH3
   MetaNetX MNXR95716

24. aldehyde dehydrogenase (2-phenylethanol, NAD) (r_0169), EC 1.1.1.-, 1.1.1.1, 1.1.1.284
   H+ + NADH + phenylacetaldehyde => 2-phenylethanol + NAD  (cytoplasm)
   Genes: ADH5 or SFA1 or ADH1
   KEGG R02611; MetaNetX MNXR95722

25. aldehyde dehydrogenase (2-phenylethanol, NAD) (r_0170), EC 1.1.1.1
   H+ + NADH + phenylacetaldehyde => 2-phenylethanol + NAD  (mitochondrion)
   Genes: ADH4 or ADH3
   KEGG R02611; MetaNetX MNXR95722

26. aldehyde dehydrogenase (acetylaldehyde, NAD) (r_0174), EC 1.2.1.5
   acetaldehyde + H2O + NAD => acetate + 2 H+ + NADH  (mitochondrion)
   Genes: ALD4
   KEGG R00710; MetaNetX MNXR95749

27. aldehyde dehydrogenase (acetylaldehyde, NADP) (r_0175), EC 1.2.1.5
   acetaldehyde + H2O + NADP(+) => acetate + 2 H+ + NADPH  (mitochondrion)
   Genes: ALD5 or ALD4
   KEGG R00711; MetaNetX MNXR95750

28. aldehyde dehydrogenase (indole-3-acetaldehyde, NAD) (r_0176), EC 1.2.1.5
   H2O + indol-3-ylacetaldehyde + NAD => 2 H+ + indole-3-acetate + NADH  (mitochondrion)
   Genes: ALD4
   KEGG R02678; MetaNetX MNXR95744

29. aldehyde dehydrogenase (indole-3-acetaldehyde, NADP) (r_0178), EC 1.2.1.5
   H2O + indol-3-ylacetaldehyde + NADP(+) => 2 H+ + indole-3-acetate + NADPH  (mitochondrion)
   Genes: ALD5 or ALD4
   MetaNetX MNXR95746

30. aldehyde dehydrogenase (isoamyl alcohol, NAD) (r_0179), EC 1.1.1.-, 1.1.1.1, 1.1.1.284
   3-methylbutanal + H+ + NADH => isoamylol + NAD  (cytoplasm)
   Genes: ADH5 or SFA1 or ADH1
   KEGG R05685; MetaNetX MNXR95720

31. aldehyde dehydrogenase (isoamyl alcohol, NAD) (r_0180), EC 1.1.1.1
   3-methylbutanal + H+ + NADH => isoamylol + NAD  (mitochondrion)
   Genes: ADH4 or ADH3
   KEGG R05685; MetaNetX MNXR95720

32. aldehyde dehydrogenase (isobutyl alcohol, NAD) (r_0182), EC 1.1.1.-, 1.1.1.1, 1.1.1.284
   H+ + isobutyraldehyde + NADH => isobutanol + NAD  (cytoplasm)
   Genes: ADH5 or SFA1 or ADH1
   MetaNetX MNXR95718

33. aldehyde dehydrogenase (isobutyl alcohol, NAD) (r_0183), EC 1.1.1.1
   H+ + isobutyraldehyde + NADH => isobutanol + NAD  (mitochondrion)
   Genes: ADH4 or ADH3
   MetaNetX MNXR95718

34. aldehyde dehydrogenase (tryptophol, NAD) (r_0186), EC 1.1.1.-, 1.1.1.1, 1.1.1.284
   H+ + indol-3-ylacetaldehyde + NADH => NAD + tryptophol  (cytoplasm)
   Genes: ADH5 or SFA1 or ADH1
   KEGG R02679; MetaNetX MNXR95724

35. aldehyde dehydrogenase (tryptophol, NAD) (r_0187), EC 1.1.1.1
   H+ + indol-3-ylacetaldehyde + NADH => NAD + tryptophol  (mitochondrion)
   Genes: ADH4 or ADH3
   KEGG R02679; MetaNetX MNXR95724

36. Aminobutyraldehyde dehydrogenase (r_0201), EC 1.2.1.5
   4-aminobutanal + H2O + NAD => gamma-aminobutyrate + 2 H+ + NADH  (mitochondrion)
   Genes: ALD4
   KEGG R02549; MetaNetX MNXR95191

37. formaldehyde dehydrogenase (r_0443), EC 1.1.1.-, 1.1.1.1, 1.1.1.284
   formaldehyde + glutathione + NAD => H+ + NADH + S-formylglutathione  (cytoplasm)
   Genes: SFA1
   MetaNetX MNXR99236

38. N-formyltyrosine oxidase (r_0763), EC 1.14.14.-
   H+ + 2 N-formyl-L-tyrosine + NADPH => N,N'-diformyldityrosine + NADP(+)  (cytoplasm)
   Genes: DIT2 and DIT1

39. aldehyde dehydrogenase (acetaldehyde, NADP) (r_0173), EC 1.2.1.4
   acetaldehyde + H2O + NADP(+) => acetate + 2 H+ + NADPH  (cytoplasm)
   Genes: ALD6
   KEGG R00711; MetaNetX MNXR95750

40. aldehyde dehydrogenase (indole-3-acetaldehyde, NADP) (r_0177), EC 1.2.1.4
   H2O + indol-3-ylacetaldehyde + NADP(+) => 2 H+ + indole-3-acetate + NADPH  (cytoplasm)
   Genes: ALD6
   MetaNetX MNXR95746

41. phytoceramidase (r_0920), EC 1.14.14.-
   cerotic acid + phytosphingosine => ceramide-2 (C26)  (endoplasmic reticulum)
   Genes: DIT2
   KEGG R06527; MetaNetX MNXR110323

42. fatty-acid--CoA ligase (dodecanoate), ER membrane (r_2194), EC 6.2.1.3
   CoA + ATP + laurate <=> lauroyl-CoA + AMP + diphosphate  (endoplasmic reticulum membrane)
   Genes: FAA1
   MetaNetX MNXR120051

43. fatty-acid--CoA ligase (tetradecanoate), ER membrane (r_2195), EC 6.2.1.3
   CoA + ATP + myristate <=> myristoyl-CoA + AMP + diphosphate  (endoplasmic reticulum membrane)
   Genes: FAA4 or FAA1
   MetaNetX MNXR126663

44. fatty-acid--CoA ligase (hexadecanoate), ER membrane (r_2196), EC 6.2.1.3
   CoA + ATP + palmitate <=> palmitoyl-CoA + AMP + diphosphate  (endoplasmic reticulum membrane)
   Genes: FAA4 or FAA1
   MetaNetX MNXR99153

45. fatty-acid--CoA ligase (hexadecenoate), ER membrane (r_2197), EC 6.2.1.3
   CoA + ATP + palmitoleate <=> palmitoleoyl-CoA(4-) + AMP + diphosphate  (endoplasmic reticulum membrane)
   Genes: FAA4 or FAA1
   MetaNetX MNXR126667

46. fatty-acid--CoA ligase (octadecanoate), ER membrane (r_2198), EC 6.2.1.3
   CoA + ATP + stearate <=> stearoyl-CoA + AMP + diphosphate  (endoplasmic reticulum membrane)
   Genes: FAA4 or FAA1
   MetaNetX MNXR99164

47. fatty-acid--CoA ligase (octadecenoate), ER membrane (r_2199), EC 6.2.1.3
   CoA + ATP + oleate <=> oleoyl-CoA + AMP + diphosphate  (endoplasmic reticulum membrane)
   Genes: FAA4 or FAA1
   MetaNetX MNXR122919

48. fatty-acid--CoA ligase (dodecanoate), lipid particle (r_2200), EC 6.2.1.3
   CoA + ATP + laurate <=> diphosphate + AMP + lauroyl-CoA  (lipid particle)
   Genes: FAA1
   MetaNetX MNXR120051

49. fatty-acid--CoA ligase (tetradecanoate), lipid particle (r_2201), EC 6.2.1.3
   CoA + ATP + myristate <=> diphosphate + AMP + myristoyl-CoA  (lipid particle)
   Genes: FAA4 or FAA1
   MetaNetX MNXR126663

50. fatty-acid--CoA ligase (hexadecanoate), lipid particle (r_2202), EC 6.2.1.3
   CoA + ATP + palmitate <=> diphosphate + AMP + palmitoyl-CoA  (lipid particle)
   Genes: FAA4 or FAA1
   MetaNetX MNXR99153

51. fatty-acid--CoA ligase (hexadecenoate), lipid particle (r_2203), EC 6.2.1.3
   CoA + ATP + palmitoleate <=> diphosphate + AMP + palmitoleoyl-CoA(4-)  (lipid particle)
   Genes: FAA4 or FAA1
   MetaNetX MNXR126667

52. fatty-acid--CoA ligase (octadecanoate), lipid particle (r_2204), EC 6.2.1.3
   CoA + ATP + stearate <=> diphosphate + AMP + stearoyl-CoA  (lipid particle)
   Genes: FAA4 or FAA1
   MetaNetX MNXR99164

53. fatty-acid--CoA ligase (octadecenoate), lipid particle (r_2205), EC 6.2.1.3
   CoA + ATP + oleate <=> diphosphate + AMP + oleoyl-CoA  (lipid particle)
   Genes: FAA4 or FAA1
   MetaNetX MNXR122919

54. fatty-acid--CoA ligase (hexadecenoate), peroxisome (r_2206), EC 6.2.1.3
   ATP + CoA + palmitoleate <=> AMP + diphosphate + palmitoleoyl-CoA(4-)  (peroxisome)
   Genes: FAA2
   MetaNetX MNXR126667

55. acyl-CoA oxidase (palmitoleoyl-CoA) (r_2242), EC 1.3.3.6
   oxygen + palmitoleoyl-CoA(4-) => hydrogen peroxide + trans-2,cis-9-hexadecadienoyl-CoA  (peroxisome)
   Genes: POX1

56. fatty-acid--CoA ligase (octadecanoate), peroxisome (r_2207), EC 6.2.1.3
   ATP + CoA + stearate <=> AMP + diphosphate + stearoyl-CoA  (peroxisome)
   Genes: FAA2
   MetaNetX MNXR99164

57. acyl-CoA oxidase (octadecanoyl-CoA) (r_0124), EC 1.3.3.6
   oxygen + stearoyl-CoA => hydrogen peroxide + trans-octadec-2-enoyl-CoA  (peroxisome)
   Genes: POX1
   MetaNetX MNXR95368

58. fatty-acid--CoA ligase (octadecenoate), peroxisome (r_2208), EC 6.2.1.3
   ATP + CoA + oleate <=> AMP + diphosphate + oleoyl-CoA  (peroxisome)
   Genes: FAA2
   MetaNetX MNXR122919

59. acyl-CoA oxidase (oleoyl-CoA) (r_2245), EC 1.3.3.6
   oleoyl-CoA + oxygen => hydrogen peroxide + trans-2,cis-9-octadecadienoyl-CoA  (peroxisome)
   Genes: POX1

60. fatty-acid--CoA ligase (arachidate), cell envelope (r_2209), EC 6.2.1.3
   ATP + CoA + arachidate <=> AMP + diphosphate + icosanoyl-CoA  (cell envelope)
   Genes: FAA3

61. fatty-acid--CoA ligase (behenate), cell envelope (r_2210), EC 6.2.1.3
   ATP + CoA + behenate <=> AMP + diphosphate + docosanoyl-CoA  (cell envelope)
   Genes: FAA3

62. fatty-acid--CoA ligase (lignoceric acid), cell envelope (r_2211), EC 6.2.1.3
   ATP + CoA + lignoceric acid <=> AMP + diphosphate + tetracosanoyl-CoA  (cell envelope)
   Genes: FAA3
   MetaNetX MNXR126665

63. fatty-acid--CoA ligase (cerotic acid), cell envelope (r_2212), EC 6.2.1.3
   ATP + CoA + cerotic acid <=> AMP + diphosphate + hexacosanoyl-CoA  (cell envelope)
   Genes: FAA3
   MetaNetX MNXR128076

64. acetyl-CoA C-acyltransferase (acetyl-CoA) (r_2283), EC 2.3.1.16
   CoA + acetoacetyl-CoA => 2 acetyl-CoA  (peroxisome)
   Genes: POT1
   MetaNetX MNXR95194

65. acetyl-CoA C-acyltransferase (butanoyl-CoA) (r_2284), EC 2.3.1.16
   CoA + 3-oxohexanoyl-CoA => acetyl-CoA + butanoyl-CoA  (peroxisome)
   Genes: POT1

66. acyl-CoA oxidase (butanoyl-CoA) (r_2236), EC 1.3.3.6
   oxygen + butanoyl-CoA => hydrogen peroxide + but-2-enoyl-CoA  (peroxisome)
   Genes: POX1

67. acetyl-CoA C-acyltransferase (hexanoyl-CoA) (r_2285), EC 2.3.1.16
   CoA + 3-oxooctanoyl-CoA => acetyl-CoA + hexanoyl-CoA  (peroxisome)
   Genes: POT1

68. acyl-CoA oxidase (hexanoyl-CoA) (r_2237), EC 1.3.3.6
   oxygen + hexanoyl-CoA => hydrogen peroxide + trans-hex-2-enoyl-CoA  (peroxisome)
   Genes: POX1

69. acetyl-CoA C-acyltransferase (stearoyl-CoA) (r_2286), EC 2.3.1.16
   CoA + 3-oxoicosanoyl-CoA => acetyl-CoA + stearoyl-CoA  (peroxisome)
   Genes: POT1

70. acetyl-CoA C-acyltransferase (icosanoyl-CoA) (r_2287), EC 2.3.1.16
   CoA + 3-oxodocosanoyl-CoA => acetyl-CoA + icosanoyl-CoA  (peroxisome)
   Genes: POT1

71. acyl-CoA oxidase (icosanoyl-CoA) (r_2239), EC 1.3.3.6
   oxygen + icosanoyl-CoA => hydrogen peroxide + trans-icos-2-enoyl-CoA  (peroxisome)
   Genes: POX1

72. acetyl-CoA C-acyltransferase (docosanoyl-CoA) (r_2288), EC 2.3.1.16
   CoA + 3-oxotetracosanoyl-CoA => acetyl-CoA + docosanoyl-CoA  (peroxisome)
   Genes: POT1

73. acyl-CoA oxidase (docosanoyl-CoA) (r_2240), EC 1.3.3.6
   oxygen + docosanoyl-CoA => hydrogen peroxide + trans-docos-2-enoyl-CoA  (peroxisome)
   Genes: POX1

74. acetyl-CoA C-acyltransferase (cis-tetradec-7-enoyl-CoA) (r_2289), EC 2.3.1.16
   CoA + 3-oxo-cis-hexadec-9-enoyl-CoA => acetyl-CoA + cis-tetradec-7-enoyl-CoA  (peroxisome)
   Genes: POT1

75. acyl-CoA oxidase (cis-tetradec-7-enoyl-CoA) (r_2243), EC 1.3.3.6
   oxygen + cis-tetradec-7-enoyl-CoA => hydrogen peroxide + trans-2,cis-7-tetradecadienoyl-CoA  (peroxisome)
   Genes: POX1

76. acetyl-CoA C-acyltransferase (cis-dodec-5-enoyl-CoA) (r_2290), EC 2.3.1.16
   CoA + 3-oxo-cis-tetradec-7-enoyl-CoA => acetyl-CoA + cis-dodec-5-enoyl-CoA  (peroxisome)
   Genes: POT1

77. acyl-CoA oxidase (cis-dodec-5-enoyl-CoA) (r_2244), EC 1.3.3.6
   oxygen + cis-dodec-5-enoyl-CoA => hydrogen peroxide + trans-2,cis-5-dodecadienoyl-CoA  (peroxisome)
   Genes: POX1

78. delta3,delta2-enoyl-CoA isomerase (trans-2,cis-5-dodecadienoyl-CoA) (r_2296), EC 5.3.3.8
   trans-2,cis-5-dodecadienoyl-CoA => trans-3,cis-5-dodecadienoyl-CoA  (peroxisome)
   Genes: ECI1

79. acetyl-CoA C-acyltransferase (cis-dec-3-enoyl-CoA) (r_2291), EC 2.3.1.16
   CoA + 3-oxo-cis-dodec-5-enoyl-CoA => acetyl-CoA + cis-dec-3-enoyl-CoA  (peroxisome)
   Genes: POT1

80. delta3,delta2-enoyl-CoA isomerase (cis-dec-3-enoyl-CoA) (r_2295), EC 5.3.3.8
   cis-dec-3-enoyl-CoA => trans-dec-2-enoyl-CoA  (peroxisome)
   Genes: ECI1

81. acetyl-CoA C-acyltransferase (cis-hexadec-7-enoyl-CoA) (r_2292), EC 2.3.1.16
   CoA + 3-oxo-cis-octadec-9-enoyl-CoA => acetyl-CoA + cis-hexadec-7-enoyl-CoA  (peroxisome)
   Genes: POT1

82. acyl-CoA oxidase (cis-hexadec-7-enoyl-CoA) (r_2246), EC 1.3.3.6
   oxygen + cis-hexadec-7-enoyl-CoA => hydrogen peroxide + trans-2,cis-7-hexadecadienoyl-CoA  (peroxisome)
   Genes: POX1

83. acetyl-CoA C-acyltransferase (cis-tetradec-5-enoyl-CoA) (r_2293), EC 2.3.1.16
   CoA + 3-oxo-cis-hexadec-7-enoyl-CoA => acetyl-CoA + cis-tetradec-5-enoyl-CoA  (peroxisome)
   Genes: POT1

84. acyl-CoA oxidase (cis-tetradec-5-enoyl-CoA) (r_2247), EC 1.3.3.6
   oxygen + cis-tetradec-5-enoyl-CoA => hydrogen peroxide + trans-2,cis-5-tetradecadienoyl-CoA  (peroxisome)
   Genes: POX1

85. delta3,delta2-enoyl-CoA isomerase (trans-2,cis-5-tetradecadienoyl-CoA) (r_2299), EC 5.3.3.8
   trans-2,cis-5-tetradecadienoyl-CoA => trans-3,cis-5-tetradecadienoyl-CoA  (peroxisome)
   Genes: ECI1

86. acetyl-CoA C-acyltransferase (cis-dodec-3-enoyl-CoA) (r_2294), EC 2.3.1.16
   CoA + 3-oxo-cis-tetradec-5-enoyl-CoA => acetyl-CoA + cis-dodec-3-enoyl-CoA  (peroxisome)
   Genes: POT1

87. delta3,delta2-enoyl-CoA isomerase (cis-dodec-3-enoyl-CoA) (r_2298), EC 5.3.3.8
   cis-dodec-3-enoyl-CoA => trans-dodec-2-enoyl-CoA  (peroxisome)
   Genes: ECI1

88. delta3,delta2-enoyl-CoA isomerase (trans-dodec-3-enoyl-CoA) (r_2297), EC 5.3.3.8
   trans-dodec-3-enoyl-CoA => trans-dodec-2-enoyl-CoA  (peroxisome)
   Genes: ECI1

89. delta3,delta2-enoyl-CoA isomerase (trans-tetradec-3-enoyl-CoA) (r_2300), EC 5.3.3.8
   trans-tetradec-3-enoyl-CoA => trans-tetradec-2-enoyl-CoA  (peroxisome)
   Genes: ECI1

90. alcohol dehydrogenase (ethanol to acetaldehyde) (r_0163), EC 1.1.1.1
   ethanol + NAD => acetaldehyde + H+ + NADH  (cytoplasm)
   Genes: ADH2
   KEGG R00754; MetaNetX MNXR95725

91. alcohol dehydrogenase, (acetaldehyde to ethanol) (r_2115), EC 1.1.1.1
   acetaldehyde + H+ + NADH => ethanol + NAD  (cytoplasm)
   Genes: ADH5 or ADH1
   KEGG R00754; MetaNetX MNXR95725

Genes: POT1, ERG10, POX1, ADH2, ADH4, ADH3, ADH5, SFA1, ADH1, ALD6, ALD4, ALD5, FAA2, DIT2, DIT1, FAA1, FAA4, FAA3, ECI1